One subsystem of Chlorella Ohadii GEM (fayazsoleymani/c_ohadii_GEM), a genome-scale metabolic model of Chlorella ohadii: 22 reactions and 2 genes.
The model file names no subsystems; reactions are grouped by the subsystem or pathway that their identifiers have in BiGG, VMH, KEGG or MetaCyc, so a group may be only a fragment of its pathway.

- Donor-H2 + urocanate => Acceptor + 3-(1H-imidazol-4-yl)propanoate in the cytoplasm. urocanate reductase (EC 1.3.99.33), encoded by KAI7844172.1. KEGG R10330.
- carnosine [cytoplasm] + S-adenosyl-L-methionine [cytoplasm] + 0.00379736 prot_KAI7838277.1 [0] => S-adenosyl-L-homocysteine [cytoplasm] + anserine [cytoplasm] + H+ [cytoplasm]. S-Adenosyl-L-methionine:carnosine N-methyltransferase (EC 2.1.1.22), encoded by KAI7842414.1. KEGG R02144.
- 2.28425e-05 prot_KAI7842911.1 + pmet_R04674 => in the 0. N-Methylhistamine:oxygen oxidoreductase (deaminating), no gene assigned.
- 1.3465e-05 prot_KAI7837241.1 + pmet_R04674 => in the 0. N-Methylhistamine:oxygen oxidoreductase (deaminating), no gene assigned.
- 2.16801e-05 prot_KAI7838052.1 + pmet_R04674 => in the 0. N-Methylhistamine:oxygen oxidoreductase (deaminating), no gene assigned.
- 1.25573e-05 prot_KAI7838053.1 + pmet_R04674 => in the 0. N-Methylhistamine:oxygen oxidoreductase (deaminating), no gene assigned.
- 1.81338e-05 prot_KAI7839402.1 + pmet_R04674 => in the 0. N-Methylhistamine:oxygen oxidoreductase (deaminating), no gene assigned.
- 6.02748e-06 prot_KAI7845494.1 + pmet_R04674 => in the 0. N-Methylhistamine:oxygen oxidoreductase (deaminating), no gene assigned.
- 2.32501e-06 prot_KAI7846465.1 + pmet_R04674 => in the 0. N-Methylhistamine:oxygen oxidoreductase (deaminating), no gene assigned.
- 0.000108192 prot_KAI7844054.1 + pmet_R04674 => in the 0. N-Methylhistamine:oxygen oxidoreductase (deaminating), no gene assigned.
- 1.70708e-05 prot_KAI7841213.1 + pmet_R04674 => in the 0. N-Methylhistamine:oxygen oxidoreductase (deaminating), no gene assigned.
- 8.87578e-06 prot_KAI7842303.1 + pmet_R04674 => in the 0. N-Methylhistamine:oxygen oxidoreductase (deaminating), no gene assigned.
- 2.02782e-05 prot_KAI7842911.1 [0] + pmet_R04674 [boundary] =>. N-Methylhistamine:oxygen oxidoreductase (deaminating), no gene assigned.
- 1.03003e-05 prot_KAI7837241.1 [0] + pmet_R04674 [boundary] =>. N-Methylhistamine:oxygen oxidoreductase (deaminating), no gene assigned.
- 2.10442e-05 prot_KAI7838052.1 [0] + pmet_R04674 [boundary] =>. N-Methylhistamine:oxygen oxidoreductase (deaminating), no gene assigned.
- 1.14844e-05 prot_KAI7838053.1 [0] + pmet_R04674 [boundary] =>. N-Methylhistamine:oxygen oxidoreductase (deaminating), no gene assigned.
- 1.5626e-05 prot_KAI7839402.1 [0] + pmet_R04674 [boundary] =>. N-Methylhistamine:oxygen oxidoreductase (deaminating), no gene assigned.
- 5.51253e-06 prot_KAI7845494.1 [0] + pmet_R04674 [boundary] =>. N-Methylhistamine:oxygen oxidoreductase (deaminating), no gene assigned.
- 2.19062e-06 prot_KAI7846465.1 [0] + pmet_R04674 [boundary] =>. N-Methylhistamine:oxygen oxidoreductase (deaminating), no gene assigned.
- 6.33118e-05 prot_KAI7844054.1 [0] + pmet_R04674 [boundary] =>. N-Methylhistamine:oxygen oxidoreductase (deaminating), no gene assigned.
- 1.51544e-05 prot_KAI7841213.1 [0] + pmet_R04674 [boundary] =>. N-Methylhistamine:oxygen oxidoreductase (deaminating), no gene assigned.
- 8.61545e-06 prot_KAI7842303.1 [0] + pmet_R04674 [boundary] =>. N-Methylhistamine:oxygen oxidoreductase (deaminating), no gene assigned.

Genes: KAI7844172.1, KAI7842414.1

Subsystem: Histidine metabolism